Organism: Aliidiomarina minuta. Proteins placed by automatic annotation (unreviewed entries).

Sub-pathway: 3-deoxy-D-manno-octulosonate from D-ribulose 5-phosphate
Step 2 of 3: 3-deoxy-8-phosphooctulonate synthase (EC 2.5.1.55). Genes: kdsA (CWE09_00955, A0A432W5S5)
  D-arabinose 5-phosphate + phosphoenolpyruvate + H2O = 3-deoxy-alpha-D-manno-2-octulosonate-8-phosphate + phosphate [RHEA:14053]

Pathway: 3-deoxy-D-manno-octulosonate biosynthesis (carbohydrate biosynthesis) in Aliidiomarina minuta.
